# Amino acid metabolism > biosynthesis > aspartate family > aspartate-derived amino acids > isoleucine > acetolactate synthase complex > regulatory subunit

Organism: Spirodela polyrhiza
Source: MapMan bin assignment (PLAZA 5.0)

Genes assigned to this bin (1):
- Spipo4G0084900

Identifier: 4.1.2.2.8.3.2
Parent bin: Amino acid metabolism > biosynthesis > aspartate family > aspartate-derived amino acids > isoleucine > acetolactate synthase complex
